# Human T-cell leukemia virus 1 infection - Pteronotus mesoamericanus (Parnell's mustached bat)
KEGG pathway ppam05166
Organism: Pteronotus mesoamericanus (Parnell's mustached bat) (Eukaryotes > Animals > Mammals > Chiroptera)
Projected from a reference pathway through KEGG orthologs, so not all of it need apply to this organism.
Class: Human Diseases > Infectious disease: viral

Human T-cell leukemia virus type 1 (HTLV-1) is a pathogenic retrovirus that is associated with adult T-cell leukemia/lymphoma (ATL). It is also strongly implicated in non-neoplastic chronic inflammatory diseases such as HTLV-1-associated myelopathy/tropical spastic paraparesis (HAM/TSP). Expression of Tax, a viral regulatory protein is critical to the pathogenesis. Tax is a transcriptional co-factor that interfere several signaling pathways related to anti-apoptosis or cell proliferation. The modulation of the signaling by Tax involve its binding to transcription factors like CREB/ATF, NF-kappa B, and SRF.

Interactions and regulation (reference wiring, genes placed by orthology):
  MYC induces expression of CCND2.
  ITGAL/ITGB2 binds ICAM1.
  ICAM1 activates HRAS/KRAS/NRAS.
  HRAS/KRAS/NRAS activates MAP2K1/MAP2K2.
  MAP2K1/MAP2K2 activates MAPK3/MAPK1.
  ICAM1 binds ITGAL/ITGB2.
  CALR indirectly activates Calcium cation.
  Calcium cation activates PPP3CB group (PPP3CB, PPP3CC, PPP3CA, PPP3R2, PPP3R1).
  PPP3CB group activates NFATC1 group (NFATC1, NFATC2, NFATC3, NFATC4) by dephosphorylation.
  NFATC1 group induces expression of IL2.
  CANX indirectly activates Calcium cation.
  IL2RB/IL2RG activates JAK1/JAK3.
  JAK1/JAK3 activates STAT5A/129086955 [STAT5B] by phosphorylation.
  STAT5A/129086955 [STAT5B] induces expression of IL2.
  B2M binds 129066830 [MHC1] group (129066830 [MHC1], 129067302 [MHC1], 129067380 [MHC1], 129067407 [MHC1], 129067534 [MHC1], 129073400 [MHC1], 129082578 [MHC1], 129082579 [MHC1], 129082581 [MHC1], 129082582 [MHC1], 129082583 [MHC1], 129082586 [MHC1], 129082587 [MHC1], 129082589 [MHC1], 129082590 [MHC1], 129082591 [MHC1], 129082592 [MHC1], 129082596 [MHC1], 129082597 [MHC1], 129082598 [MHC1]).
  FDPS/129076238 [FDPS] indirectly activates HRAS/KRAS/NRAS.
  CDKN2B inhibits the complex of CDK4 + CCND1/CCND2/CCND3.
  The complex of CDK4 + CCND1/CCND2/CCND3 phosphorylates RB1.
  RB1 dissociates from E2F1/E2F2/E2F3.
  MAD1L1 activates the complex of BUB1B + MAD2L1 + BUB3.
  MAD2L1 inhibits CDC20.
  BUB1B inhibits JUN.
  JUN induces expression of MMP7.
  ANAPC1 group (ANAPC1, ANAPC2, CDC27, ANAPC4, ANAPC5, CDC16, ANAPC7, CDC23, ANAPC10, ANAPC11, CDC26, ANAPC13, ANAPC15, ANAPC16, 129079789 [APC13]) inhibits PTTG1/129084010 [PTTG] and CCNB2/129083911 [CCNB2] by ubiquitination.
  PTTG1/129084010 [PTTG] inhibits ESPL1.
  ATM/ATR activates CHEK1/CHEK2 by phosphorylation.
  CHEK1/CHEK2 activates TP53 by phosphorylation.
  TP53 induces expression of CDKN1A.
  CDKN1A inhibits CCNA2 group (CCNA2, CCNA1, CCNE1, CCNE2).
  CCNA2 group phosphorylates RB1.
  TNF activates TNFRSF1A.
  TNFRSF1A indirectly activates MAP3K1 and MAP3K3.
  MAP3K3 activates the complex of IKBKB + IKBKG + CHUK by phosphorylation.
  The complex of IKBKB + IKBKG + CHUK phosphorylates NFKBIA.
  NFKBIA dissociates from NFKB1/RELA.
  NFKB1/RELA induces expression of IL2, IL2RA, IL15, IL15RA, IL6, CSF2, LTA, BCL2L1 and XIAP.
  MAP3K1 activates MAP2K4 by phosphorylation.
  MAP2K4 activates MAPK9/MAPK8/MAPK10 by phosphorylation.
  MAPK9/MAPK8/MAPK10 activates JUN by phosphorylation.
  IL1R1/IL1R2 indirectly activates MAP3K3.
  129071919 [TRAV]/129071926 [TRAV] indirectly activates MAP3K3.
  PIK3R3 group (PIK3R3, PIK3R1, PIK3R2, PIK3CD, PIK3CA, PIK3CB) activates Phosphatidylinositol-3,4,5-trisphosphate.
  Phosphatidylinositol-3,4,5-trisphosphate activates AKT1/AKT3/AKT2.
  AKT1/AKT3/AKT2 indirectly activates JUN and the complex of IKBKB + IKBKG + CHUK.
  DLG1 activates PTEN.
  PTEN inhibits Phosphatidylinositol-3,4,5-trisphosphate.
  129086044 [CD3D]/129086043 [CD3E]/129085841 [CD3G] indirectly activates MAP3K3.
  LTBR indirectly activates MAP3K14.
  MAP3K14 activates CHUK by phosphorylation.
  CHUK activates RELB/NFKB2.
  RELB/NFKB2 induces expression of IL2, IL2RA, IL15, IL15RA, IL6, CSF2, LTA, BCL2L1 and XIAP.
  CD40 indirectly activates MAP3K14.
  TNFRSF13C indirectly activates MAP3K14.
  IKBKG activates CHUK.
  TGFB1/TGFB2/TGFB3 activates TGFBR1/TGFBR2.
  TGFBR1/TGFBR2 activates SMAD2/SMAD3 by phosphorylation.
  ADCY1 group (ADCY1, ADCY2, ADCY3, ADCY4, ADCY5, ADCY6, ADCY7, ADCY8, ADCY9) activates 3',5'-Cyclic AMP.
  3',5'-Cyclic AMP activates PRKACA/PRKACB.
  PRKACA/PRKACB activates CREB1 group (CREB1, CREB3L4, CREB3L2, CREB3L3, CREB3, CREB3L1, ATF2, ATF4, CREB5, ATF6B) by phosphorylation.
  CREB1 group induces expression of CCND1.
  NFYB/129073564 [NFYB]/129079989 [NFYB] induces expression of 129066985 [MHC2] group (129066985 [MHC2], 129066987 [MHC2], 129066989 [MHC2], 129067350 [MHC2], 129067351 [MHC2], 129067352 [MHC2], 129073401 [MHC2]).
  The complex of SRF + ELK4 group (ELK4, ELK1, SPI1, ETS1, ETS2) induces expression of FOS, EGR1, FOSL1 and EGR2.
  TCF3 induces expression of POLB, LCK, BAX and CDKN2C.
  MYC induces expression of TERT.

Genes:
  IL15 (129061104): interleukin-15 [K05433]
  SLC25A31 (129061237): ADP/ATP translocase 4 [K05863]
  CCNA2 (129061281): cyclin-A2 [K06627]
  MAD2L1 (129061363): mitotic spindle assembly checkpoint protein MAD2A [K02537]
  ICAM1 (129061417): intercellular adhesion molecule 1 isoform X1 [K06490]
  IL2 (129061444): interleukin-2 [K05429]
  RANBP3 (129061446): ran-binding protein 3 isoform X1 [K15304]
  PRKACA (129061554): cAMP-dependent protein kinase catalytic subunit alpha [K04345; EC 2.7.11.11]
  ATF2 (129061773): cyclic AMP-dependent transcription factor ATF-2 [K04450]
  ANAPC10 (129062031): anaphase-promoting complex subunit 10 [K03357]
  CRTC2 (129062167): CREB-regulated transcription coactivator 2 isoform X1 [K16333]
  ELK4 (129062352): ETS domain-containing protein Elk-4 [K04376]
  FDPS (129062353): farnesyl pyrophosphate synthase isoform X1 [K00787; EC 2.5.1.1, 2.5.1.10]
  CREB3L4 (129062388): LOW QUALITY PROTEIN: cyclic AMP-responsive element-binding protein 3-like protein 4 [K09048]
  CALR (129062532): calreticulin [K08057]
  CREB3L2 (129062851): cyclic AMP-responsive element-binding protein 3-like protein 2 isoform X1 [K09048]
  129062855: ADP\/ATP translocase 3-like [K05863]
  BUB1B (129063039): mitotic checkpoint serine/threonine-protein kinase BUB1 beta [K06637; EC 2.7.11.1]
  CREB5 (129063111): cyclic AMP-responsive element-binding protein 5 [K09047]
  IL6 (129063428): interleukin-6 [K05405]
  CCNB2 (129063515): G2/mitotic-specific cyclin-B2 [K21770]
  B2M (129063934): beta-2-microglobulin [K08055]
  NRAS (129063946): GTPase NRas [K07828]
  SMAD3 (129064154): mothers against decapentaplegic homolog 3 [K23605]
  MAP2K1 (129064157): dual specificity mitogen-activated protein kinase kinase 1 [K04368; EC 2.7.12.2]
  TLN2 (129064198): talin-2 [K06271]
  MAD1L1 (129064221): mitotic spindle assembly checkpoint protein MAD1 isoform X1 [K06679]
  129064550: ADP\/ATP translocase 2-like [K05863]
  CDC16 (129064767): cell division cycle protein 16 homolog [K03353]
  VDAC3 (129064788): voltage-dependent anion-selective channel protein 3 isoform X1 [K15041]
  POLB (129064789): DNA polymerase beta [K02330; EC 2.7.7.7, 4.2.99.-]
  IKBKB (129064790): inhibitor of nuclear factor kappa-B kinase subunit beta isoform X1 [K07209; EC 2.7.11.10]
  SLC25A4 (129064887): ADP/ATP translocase 1 [K05863]
  CANX (129064999): calnexin [K08054]
  MAPK9 (129065007): mitogen-activated protein kinase 9 isoform X1 [K04440; EC 2.7.11.24]
  ELK1 (129065226): ETS domain-containing protein Elk-1 [K04375]
  PRKACB (129065641): cAMP-dependent protein kinase catalytic subunit beta isoform X1 [K04345; EC 2.7.11.11]
  TGFB3 (129065729): transforming growth factor beta-3 proprotein [K13377]
  FOS (129065732): protein c-Fos [K04379]
  TBPL2 (129065775): TATA box-binding protein-like 2 [K03120]
  AKT1 (129066231): RAC-alpha serine/threonine-protein kinase [K04456; EC 2.7.11.1]
  PTTG1 (129066355): securin [K06635]
  CSF2 (129066446): granulocyte-macrophage colony-stimulating factor [K05427]
  EGR1 (129066651): early growth response protein 1 [K09203]
  CDC23 (129066660): cell division cycle protein 23 homolog isoform X1 [K03355]
  VDAC1 (129066687): voltage-dependent anion-selective channel protein 1 [K05862]
  TRRAP (129066711): transformation/transcription domain-associated protein isoform X1 [K08874]
  129066830: patr class I histocompatibility antigen, A-126 alpha chain-like [K06751]
  TNF (129066972): tumor necrosis factor [K03156]
  129066985: LOW QUALITY PROTEIN: HLA class II histocompatibility antigen, DQ beta 1 chain-like [K06752]
  129066987: HLA class II histocompatibility antigen, DM beta chain isoform X1 [K06752]
  129066989: HLA class II histocompatibility antigen, DM alpha chain [K06752]
  TSPO2 (129067026): translocator protein 2 [K05770]
  129067084: voltage-dependent anion channel protein 2 [K15040]
  ADCY3 (129067273): adenylate cyclase type 3 [K08043; EC 4.6.1.1]
  129067302: patr class I histocompatibility antigen, A-126 alpha chain-like [K06751]
  LTA (129067304): lymphotoxin-alpha [K05468]
  ATF6B (129067339): cyclic AMP-dependent transcription factor ATF-6 beta isoform X1 [K09049]
  129067350: HLA class II histocompatibility antigen, DR alpha chain [K06752]
  129067351: DLA class II histocompatibility antigen, DR-1 beta chain [K06752]
  129067352: SLA class II histocompatibility antigen, DQ haplotype D alpha chain-like [K06752]
  129067380: LOW QUALITY PROTEIN: popy Class I histocompatibility antigen, A-1 alpha chain-like [K06751]
  MSX2 (129067384): homeobox protein MSX-2 [K09341]
  129067407: patr class I histocompatibility antigen, A-126 alpha chain-like [K06751]
  CDKN1A (129067419): cyclin-dependent kinase inhibitor 1 [K06625]
  CCND3 (129067448): G1/S-specific cyclin-D3 isoform X1 [K10152]
  SRF (129067470): serum response factor [K04378]
  129067534: saoe class I histocompatibility antigen, A alpha chain-like [K06751]
  TBPL1 (129067790): TATA box-binding protein-like 1 [K03120]
  CCNE1 (129068119): G1/S-specific cyclin-E1 [K06626]
  ADCY7 (129068161): adenylate cyclase type 7 [K08047; EC 4.6.1.1]
  FOSL1 (129068385): fos-related antigen 1 isoform X1 [K04502]
  CCND1 (129068523): G1/S-specific cyclin-D1 [K04503]
  KAT5 (129068568): histone acetyltransferase KAT5 isoform X1 [K11304; EC 2.3.1.48]
  RELA (129068571): transcription factor p65 [K04735]
  MAP2K4 (129068797): dual specificity mitogen-activated protein kinase kinase 4 isoform X1 [K04430; EC 2.7.12.2]
  ADCY1 (129068928): adenylate cyclase type 1 [K08041; EC 4.6.1.1]
  E2F2 (129068981): transcription factor E2F2 [K09389]
  LCK (129069029): tyrosine-protein kinase Lck [K05856; EC 2.7.10.2]
  SLC2A1 (129069366): solute carrier family 2, facilitated glucose transporter member 1 isoform X1 [K07299]
  CDC20 (129069368): cell division cycle protein 20 homolog [K03363]
  PIK3R3 (129069407): phosphatidylinositol 3-kinase regulatory subunit gamma isoform X1 [K02649]
  CDKN2C (129069656): cyclin-dependent kinase 4 inhibitor C [K06622]
  MAPK8 (129069687): mitogen-activated protein kinase 8 isoform X1 [K04440; EC 2.7.11.24]
  PTEN (129069750): phosphatidylinositol 3,4,5-trisphosphate 3-phosphatase and dual-specificity protein phosphatase PTEN [K01110; EC 3.1.3.16, 3.1.3.48, 3.1.3.67]
  EGR2 (129069795): E3 SUMO-protein ligase EGR2 [K12496]
  VDAC2 (129069854): voltage-dependent anion-selective channel protein 2 [K15040]
  PPP3CB (129069877): serine/threonine-protein phosphatase 2B catalytic subunit beta isoform isoform X1 [K04348; EC 3.1.3.16]
  ANAPC16 (129069902): anaphase-promoting complex subunit 16 [K25229]
  129069951: ADP\/ATP translocase 2-like [K05863]
  MAP3K3 (129070196): mitogen-activated protein kinase kinase kinase 3 [K04421; EC 2.7.11.25]
  CD40 (129070434): tumor necrosis factor receptor superfamily member 5 [K03160]
  E2F1 (129070474): transcription factor E2F1 [K17454]
  NFATC2 (129070613): nuclear factor of activated T-cells, cytoplasmic 2 isoform X1 [K17332]
  JUN (129070771): transcription factor Jun [K04448]
  BCL2L1 (129070790): bcl-2-like protein 1 isoform X1 [K04570]
  JAK1 (129071023): tyrosine-protein kinase JAK1 [K11217; EC 2.7.10.2]
  129071050: voltage-dependent anion channel protein 2 [K15040]
  IL2RG (129071133): cytokine receptor common subunit gamma [K05070]
  IL2RB (129071253): interleukin-2 receptor subunit beta [K05069]
  NFYB (129071369): nuclear transcription factor Y subunit beta [K08065]
  TNFRSF1A (129071418): tumor necrosis factor receptor superfamily member 1A [K03158]
  LTBR (129071421): tumor necrosis factor receptor superfamily member 3 [K03159]
  129071444: T-cell surface glycoprotein CD4 [K06454]
  CD4 (129071445): LOW QUALITY PROTEIN: T-cell surface glycoprotein CD4 [K06454]
  CDC27 (129071580): cell division cycle protein 27 homolog isoform X1 [K03350]
  ATR (129071778): serine/threonine-protein kinase ATR [K06640; EC 2.7.11.1]
  DLG1 (129071786): disks large homolog 1 isoform X1 [K12076]
  ADCY5 (129071827): adenylate cyclase type 5 [K08045; EC 4.6.1.1]
  129071919: T cell receptor alpha chain V region [K10784]
  129071926: T cell receptor alpha chain V region [K10784]
  MAP3K1 (129071974): mitogen-activated protein kinase kinase kinase 1 [K04416; EC 2.7.11.25]
  XPO1 (129072027): exportin-1 isoform X1 [K14290]
  ANAPC1 (129072136): anaphase-promoting complex subunit 1 isoform X1 [K03348]
  TP53 (129072290): cellular tumor antigen p53 [K04451]
  GPS2 (129072304): G protein pathway suppressor 2 [K15307]
  ANAPC15 (129072716): anaphase-promoting complex subunit 15 isoform X1 [K25228]
  TGFB2 (129072973): transforming growth factor beta-2 proprotein isoform X1 [K13376]
  AKT3 (129073033): RAC-gamma serine/threonine-protein kinase [K04456; EC 2.7.11.1]
  HRAS (129073113): GTPase HRas isoform X1 [K02833]
  XIAP (129073352): E3 ubiquitin-protein ligase XIAP [K04725; EC 2.3.2.27]
  129073400: patr class I histocompatibility antigen, A-108 alpha chain-like [K06751]
  129073401: LOW QUALITY PROTEIN: HLA class II histocompatibility antigen, DP beta 1 chain-like [K06752]
  129073564: nuclear transcription Y subunit beta [K08065]
  NFATC4 (129074067): nuclear factor of activated T-cells, cytoplasmic 4 isoform X1 [K17334]
  ADCY4 (129074168): adenylate cyclase type 4 [K08044; EC 4.6.1.1]
  CCND2 (129074231): G1/S-specific cyclin-D2 [K10151]
  IL1R2 (129074243): interleukin-1 receptor type 2 [K04387]
  IL1R1 (129074255): interleukin-1 receptor type 1 isoform X1 [K04386]
  IKBKG (129074378): NF-kappa-B essential modulator [K07210]
  TERT (129074407): telomerase reverse transcriptase [K11126; EC 2.7.7.49]
  ADCY2 (129074539): adenylate cyclase type 2 isoform X1 [K08042; EC 4.6.1.1]
  ETS2 (129074560): protein C-ets-2 [K21932]
  PIK3R1 (129074590): phosphatidylinositol 3-kinase regulatory subunit alpha isoform X1 [K02649]
  JAK3 (129074836): tyrosine-protein kinase JAK3 [K11218; EC 2.7.10.2]
  PIK3R2 (129074969): phosphatidylinositol 3-kinase regulatory subunit beta [K02649]
  CRTC1 (129074979): CREB-regulated transcription coactivator 1 isoform X1 [K15309]
  PPP3CC (129075010): serine/threonine-protein phosphatase 2B catalytic subunit gamma isoform isoform X1 [K04348; EC 3.1.3.16]
  ITGB2 (129075119): integrin beta-2 [K06464]
  VAC14 (129075210): protein VAC14 homolog isoform X1 [K15305]
  NFATC3 (129075257): nuclear factor of activated T-cells, cytoplasmic 3 isoform X1 [K17333]
  ETS1 (129075370): protein C-ets-1 isoform X1 [K02678]
  129075491: voltage-dependent anion channel protein 3 [K15041]
  PIK3CD (129075675): phosphatidylinositol 4,5-bisphosphate 3-kinase catalytic subunit delta isoform isoform X1 [K00922; EC 2.7.1.153]
  129075707: voltage-dependent anion channel protein 3 [K15041]
  CDK4 (129075823): cyclin-dependent kinase 4 [K02089; EC 2.7.11.22]
  SLC25A5 (129076152): ADP/ATP translocase 2 [K05863]
  129076238: farnesyl diphosphate synthase [K00787; EC 2.5.1.1, 2.5.1.10]
  PIK3CA (129076577): phosphatidylinositol 4,5-bisphosphate 3-kinase catalytic subunit alpha isoform [K00922; EC 2.7.1.153]
  AKT2 (129076641): RAC-beta serine/threonine-protein kinase [K04456; EC 2.7.11.1]
  TGFB1 (129076675): transforming growth factor beta-1 proprotein [K13375]
  ZFP36 (129076694): mRNA decay activator protein ZFP36 [K15308]
  CHUK (129077110): inhibitor of nuclear factor kappa-B kinase subunit alpha isoform X1 [K04467; EC 2.7.11.10]
  BUB3 (129077238): mitotic checkpoint protein BUB3 isoform X1 [K02180]
  NFKB2 (129077297): nuclear factor NF-kappa-B p100 subunit isoform X1 [K04469]
  ANAPC4 (129077563): anaphase-promoting complex subunit 4 isoform X1 [K03351]
  MSX1 (129077682): homeobox protein MSX-1 [K09341]
  NRP1 (129077763): neuropilin-1 isoform X1 [K06724]
  ATF4 (129077836): cyclic AMP-dependent transcription factor ATF-4 [K04374]
  EP300 (129077851): histone acetyltransferase p300 [K04498; EC 2.3.1.48]
  TNFRSF13C (129077941): tumor necrosis factor receptor superfamily member 13C [K05151]
  TSPO (129077952): translocator protein [K05770]
  ITGAL (129078038): integrin alpha-L isoform X1 [K05718]
  MAPK3 (129078069): mitogen-activated protein kinase 3 [K04371; EC 2.7.11.24]
  MAP2K2 (129078155): dual specificity mitogen-activated protein kinase kinase 2 [K04369; EC 2.7.12.2]
  CREB3L3 (129078156): cyclic AMP-responsive element-binding protein 3-like protein 3 isoform X1 [K09048]
  SMAD2 (129078704): mothers against decapentaplegic homolog 2 [K04500]
  SMAD4 (129078725): mothers against decapentaplegic homolog 4 [K04501]
  NFATC1 (129078786): nuclear factor of activated T-cells, cytoplasmic 1 isoform X1 [K04446]
  ANAPC2 (129079145): LOW QUALITY PROTEIN: anaphase-promoting complex subunit 2 [K03349]
  CDC26 (129079334): anaphase-promoting complex subunit CDC26 isoform X1 [K03359]
  TGFBR1 (129079398): TGF-beta receptor type-1 [K04674; EC 2.7.11.30]
  TLN1 (129079428): talin-1 isoform X1 [K06271]
  CREB3 (129079431): cyclic AMP-responsive element-binding protein 3 isoform X1 [K09048]
  VENTX (129079594): homeobox protein VENTX [K09341]
  PPP3R2 (129079661): calcineurin subunit B type 2 [K06268]
  SLC25A6 (129079754): ADP/ATP translocase 3 [K05863]
  129079789: anaphase-promoting complex subunit 13 [K12456]
  129079989: nuclear transcription Y subunit beta [K08065]
  CREB1 (129080390): cyclic AMP-responsive element-binding protein 1 isoform X1 [K05870]
  RB1 (129080865): retinoblastoma-associated protein isoform X1 [K06618]
  CCNA1 (129081141): cyclin-A1 [K06627]
  PPP3R1 (129081330): calcineurin subunit B type 1 [K06268]
  SPI1 (129081512): transcription factor PU.1 isoform X1 [K09438]
  CREB3L1 (129081516): cyclic AMP-responsive element-binding protein 3-like protein 1 [K09048]
  TCF3 (129081561): transcription factor E2-alpha isoform X1 [K09063]
  NFKBIA (129082066): NF-kappa-B inhibitor alpha [K04734]
  CDKN2B (129082183): cyclin-dependent kinase 4 inhibitor B [K04685]
  129082578: class I histocompatibility antigen, Gogo-B*0201 alpha chain-like [K06751]
  129082579: class I histocompatibility antigen, Gogo-B*0201 alpha chain-like [K06751]
  129082581: class I histocompatibility antigen, Gogo-C*0202 alpha chain-like [K06751]
  129082582: HLA class I histocompatibility antigen, alpha chain F-like [K06751]
  129082583: patr class I histocompatibility antigen, A-126 alpha chain-like isoform X1 [K06751]
  129082586: patr class I histocompatibility antigen, A-126 alpha chain-like [K06751]
  129082587: HLA class I histocompatibility antigen, alpha chain G-like [K06751]
  129082589: class I histocompatibility antigen, Gogo-C*0202 alpha chain-like [K06751]
  129082590: class I histocompatibility antigen, Gogo-C*0202 alpha chain-like [K06751]
  129082591: patr class I histocompatibility antigen, A-126 alpha chain-like [K06751]
  129082592: HLA class I histocompatibility antigen, B alpha chain-like [K06751]
  129082596: patr class I histocompatibility antigen, A-126 alpha chain-like [K06751]
  129082597: class I histocompatibility antigen, Gogo-C*0202 alpha chain-like [K06751]
  129082598: patr class I histocompatibility antigen, A-2 alpha chain-like isoform X1 [K06751]
  RELB (129082745): transcription factor RelB isoform X1 [K09253]
  BAX (129082924): apoptosis regulator BAX [K02159]
  CRTC3 (129083465): CREB-regulated transcription coactivator 3 [K16334]
  129083503: LOW QUALITY PROTEIN: ADP\/ATP translocase 2-like [K05863]
  CREBBP (129083641): CREB-binding protein isoform X1 [K04498; EC 2.3.1.48]
  ADCY9 (129083643): adenylate cyclase type 9 [K08049; EC 4.6.1.1]
  129083911: G2/mitotic-specific cyclin-B2 [K21770]
  129084010: securin [K06635]
  MYC (129084081): myc proto-oncogene protein [K04377]
  ADCY8 (129084082): adenylate cyclase type 8 [K08048; EC 4.6.1.1]
  CCNE2 (129084214): G1/S-specific cyclin-E2 [K06626]
  IL2RA (129084544): interleukin-2 receptor subunit alpha [K05068]
  IL15RA (129084554): LOW QUALITY PROTEIN: interleukin-15 receptor subunit alpha [K05074]
  ESPL1 (129084557): separin [K02365; EC 3.4.22.49]
  ADCY6 (129084881): adenylate cyclase type 6 [K08046; EC 4.6.1.1]
  KRAS (129084969): GTPase KRas isoform X1 [K07827]
  NFKB1 (129085322): nuclear factor NF-kappa-B p105 subunit isoform X1 [K02580]
  PPP3CA (129085325): protein phosphatase 3 catalytic subunit alpha isoform X1 [K04348; EC 3.1.3.16]
  MAPK10 (129085376): mitogen-activated protein kinase 10 isoform X1 [K04440; EC 2.7.11.24]
  129085704: LOW QUALITY PROTEIN: ADP\/ATP translocase 2-like [K05863]
  E2F3 (129085787): transcription factor E2F3 [K06620]
  129085841: T-cell surface glycoprotein CD3 gamma chain [K06452]
  MMP7 (129085867): matrilysin [K01397; EC 3.4.24.23]
  ATM (129086012): serine-protein kinase ATM [K04728; EC 2.7.11.1]
  129086043: T-cell surface glycoprotein CD3 epsilon chain [K06451]
  129086044: T-cell surface glycoprotein CD3 delta chain [K06450]
  RANBP1 (129086208): ran-specific GTPase-activating protein [K15306]
  MAPK1 (129086248): mitogen-activated protein kinase 1 [K04371; EC 2.7.11.24]
  CHEK1 (129086390): serine/threonine-protein kinase Chk1 isoform X1 [K02216; EC 2.7.11.1]
  MAP3K14 (129086451): mitogen-activated protein kinase kinase kinase 14 [K04466; EC 2.7.11.25]
  ANAPC11 (129086674): anaphase-promoting complex subunit 11 [K03358]
  129086955: signal transducer and activator of transcription 5B [K11224]
  KAT2A (129087012): histone acetyltransferase KAT2A isoform X1 [K06062; EC 2.3.1.48]
  STAT5A (129087067): signal transducer and activator of transcription 5A [K11223]
  RAN (129087270): GTP-binding nuclear protein Ran [K07936]
  ANAPC5 (129087274): anaphase-promoting complex subunit 5 [K03352]
  ANAPC7 (129087288): anaphase-promoting complex subunit 7 [K03354]
  CHEK2 (129087453): serine/threonine-protein kinase Chk2 isoform X1 [K06641; EC 2.7.11.1]
  TBP (129088077): TATA-box-binding protein [K03120]
  TGFBR2 (129088202): TGF-beta receptor type-2 [K04388; EC 2.7.11.30]
  KAT2B (129088290): histone acetyltransferase KAT2B [K06062; EC 2.3.1.48]
  PIK3CB (129088291): phosphatidylinositol 4,5-bisphosphate 3-kinase catalytic subunit beta isoform [K00922; EC 2.7.1.153]
  ANAPC13 (129088380): anaphase-promoting complex subunit 13 [K12456]

Compounds on the reference map, across all species:
Hydrogen peroxide; Calcium cation; Potassium cation; 3',5'-Cyclic AMP; Phosphatidylinositol-3,4,5-trisphosphate

Diseases:
  Adult T-cell leukemia (H00009)

Related pathways:
  Nucleocytoplasmic transport; MAPK signaling pathway; NF-kappa B signaling pathway; Cell cycle; p53 signaling pathway; PI3K-Akt signaling pathway; Apoptosis; TGF-beta signaling pathway; Antigen processing and presentation; T cell receptor signaling pathway; TNF signaling pathway
